EMBL GEMs Legionella hackeliae ATCC 35250: Oxidative Phosphorylation
Organism: Legionella hackeliae ATCC 35250
22 reactions and 31 genes.
The model file names no subsystems; reactions are grouped by the subsystem or pathway that their identifiers have in BiGG, VMH, KEGG or MetaCyc, so a group may be only a fragment of its pathway.

1. Calcium transport via ABC system (CA2abc), EC 3.6.3.8
   ATP [cytosol] + H2O [cytosol] + Calcium [extracellular space] -> ADP [cytosol] + Calcium [cytosol] + H+ [cytosol] + Phosphate [cytosol]
   Genes: WP_045105405.1

2. Cytochrome oxidase bd (ubiquinol-8: 2 protons) (CYTBD)
   2 H+ [cytosol] + 0.5 O2 [cytosol] + Ubiquinol-8 [cytosol] -> H2O [cytosol] + Ubiquinone-8 [cytosol] + 2 H+ [extracellular space]
   Genes: WP_045105428.1 and WP_045105429.1

3. Cytochrome oxidase bd (ubiquinol-8: 2 protons) (periplasm) (CYTBDpp)
   2 H+ [cytosol] + 0.5 O2 [cytosol] + Ubiquinol-8 [cytosol] -> H2O [cytosol] + Ubiquinone-8 [cytosol] + 2 H+ [periplasm]
   Genes: (WP_045105428.1 and WP_045105429.1) or (WP_045106703.1 and WP_045106704.1)

4. Cytochrome oxidase bo3 (ubiquinol-8: 2.5 protons) (CYTBO3)
   2.5 H+ [cytosol] + 0.5 O2 [cytosol] + Ubiquinol-8 [cytosol] -> H2O [cytosol] + Ubiquinone-8 [cytosol] + 2.5 H+ [extracellular space]
   Genes: WP_045105539.1 and WP_045105540.1 and WP_045105541.1 and WP_045107401.1

5. Cytochrome oxidase bo3 (ubiquinol-8: 4 protons) (periplasm) (CYTBO3_4pp)
   4 H+ [cytosol] + 0.5 O2 [cytosol] + Ubiquinol-8 [cytosol] -> H2O [cytosol] + Ubiquinone-8 [cytosol] + 4 H+ [periplasm]
   Genes: WP_045105539.1 and WP_045105540.1 and WP_045105541.1 and WP_045107401.1

6. Glycerol-3-phosphate dehydrogenase (ubiquinone-8) (G3PD5)
   Glycerol 3-phosphate + Ubiquinone-8 -> Dihydroxyacetone phosphate + Ubiquinol-8  (cytosol)
   Genes: WP_045106208.1

7. L-Lactate dehydrogenase (ubiquinone) (L_LACD2), EC 1.1.2.3
   L-Lactate + Ubiquinone-8 -> Pyruvate + Ubiquinol-8  (cytosol)
   Genes: WP_045105058.1

8. NADH dehydrogenase (ubiquinone-8 ) (NADH5)
   H+ + NADH + Ubiquinone-8 -> NAD+ + Ubiquinol-8  (cytosol)
   Genes: WP_045105896.1

9. NADH dehydrogenase (demethylmenaquinone-8 & 0 protons) (NADH9)
   2-Demethylmenaquinone 8 + H+ + NADH -> 2-Demethylmenaquinol 8 + NAD+  (cytosol)
   Genes: WP_045105896.1

10. NADPH Quinone Reductase (Ubiquinone-8) (NADPHQR2)
   H+ + NADPH + Ubiquinone-8 -> NADP+ + Ubiquinol-8  (cytosol)
   Genes: WP_045106265.1

11. NAD transhydrogenase (NADTRHD), EC 1.6.1.3
   NAD+ + NADPH -> NADH + NADP+  (cytosol)
   Genes: WP_045105754.1 and WP_045105756.1

12. QRr
   H+ + NADPH + Ubiquinone -> NADP+ + Ubiquinol  (cytosol)
   Genes: WP_045105841.1

13. Succinate dehydrogenase (irreversible) (SUCDi)
   Ubiquinone-8 + Succinate -> Fumarate + Ubiquinol-8  (cytosol)
   Genes: WP_045107032.1 and WP_045107033.1 and WP_045107034.1 and WP_045107035.1

14. NAD(P) transhydrogenase (THD2), EC 1.6.1.1
   NADH [cytosol] + NADP+ [cytosol] + 2 H+ [extracellular space] -> 2 H+ [cytosol] + NAD+ [cytosol] + NADPH [cytosol]
   Genes: WP_045105754.1 and WP_045105756.1

15. NAD(P) transhydrogenase (periplasm) (THD2pp), EC 1.6.1.1
   NADH [cytosol] + NADP+ [cytosol] + 2 H+ [periplasm] -> 2 H+ [cytosol] + NAD+ [cytosol] + NADPH [cytosol]
   Genes: WP_045105754.1 and WP_045105756.1

16. Thioredoxin reductase (NADPH) (TRDR), EC 1.8.1.9
   H+ + NADPH + Oxidized thioredoxin -> NADP+ + Reduced thioredoxin  (cytosol)
   Genes: WP_045106209.1 or WP_045106486.1 or (WP_045106209.1 and WP_045106486.1) or (WP_045106486.1 and WP_045107253.1)

17. CYO1b
   0.5 O2 + 2 Ferrocytochrome c C42H53FeN8O6S2 -> H2O + 2 Ferricytochrome c  (cytosol)
   Genes: WP_045104807.1 and WP_045104808.1 and WP_045104809.1 and WP_045107307.1

18. CYO1 KT (CYO1_KT)
   2 H+ [cytosol] + Ubiquinol-8 [cytosol] + 2 Ferricytochrome c [cytosol] -> Ubiquinone-8 [cytosol] + 2 H+ [periplasm] + 2 Ferrocytochrome c C42H53FeN8O6S2 [cytosol]
   Genes: WP_045106870.1 and WP_045106871.1 and WP_045107585.1

19. Cytochrome oxidase bd (menaquinol-8: 2 protons) (periplasm) (CYTBD2pp)
   2 H+ [cytosol] + Menaquinol 8 [cytosol] + 0.5 O2 [cytosol] -> H2O [cytosol] + Menaquinone 8 [cytosol] + 2 H+ [periplasm]
   Genes: WP_045105428.1 and WP_045105429.1

20. L-Lactate dehydrogenase (menaquinone) (L_LACD3), EC 1.1.2.3
   L-Lactate + Menaquinone 8 -> Menaquinol 8 + Pyruvate  (cytosol)
   Genes: WP_045105058.1

21. NADH dehydrogenase (menaquinone-8 & 0 protons) (NADH10)
   H+ + Menaquinone 8 + NADH -> Menaquinol 8 + NAD+  (cytosol)
   Genes: WP_045104734.1 or WP_045105896.1

22. NADPH Quinone Reductase (Menaquinone-8) (NADPHQR3)
   H+ + Menaquinone 8 + NADPH -> Menaquinol 8 + NADP+  (cytosol)
   Genes: WP_045104734.1